MapMan bin: Protein homeostasis > ubiquitin-proteasome system > ubiquitin-fold protein deconjugation > ubiquitin deconjugation > UBP deubiquitinase activities > deubiquitinase (UBP6-7)
Species: Arabidopsis thaliana
Database: MapMan bin assignment (PLAZA 5.0)
Identifier: 19.2.3.1.1.4
Parent bin: Protein homeostasis > ubiquitin-proteasome system > ubiquitin-fold protein deconjugation > ubiquitin deconjugation > UBP deubiquitinase activities

Genes assigned to this bin (2):
- UBP6 (ubiquitin-specific protease 6)
- UBP7 (ubiquitin carboxyl-terminal hydrolase)
